# Glutathione metabolism - Rhodopseudomonas palustris BisB18
KEGG pathway rpc00480
Organism: Rhodopseudomonas palustris BisB18 (Prokaryotes > Bacteria > Alphaproteobacteria > Rhodopseudomonas)
Projected from a reference pathway through KEGG orthologs, so not all of it need apply to this organism.
Class: Metabolism > Metabolism of other amino acids

Glutathione biosynthesis, glutamate => glutathione (module M00118, complete in this genome)
Step 1: L-Glutamate => gamma-L-Glutamyl-L-cysteine. ATP + L-Glutamate + L-Cysteine <=> ADP + Orthophosphate + gamma-L-Glutamyl-L-cysteine (R00894, EC 6.3.2.2). Catalysed by glutamate---cysteine ligase: RPC_0732.
Step 2: gamma-L-Glutamyl-L-cysteine => Glutathione. ATP + gamma-L-Glutamyl-L-cysteine + Glycine <=> ADP + Orthophosphate + Glutathione (R00497, EC 6.3.2.3). Catalysed by glutathione synthase: RPC_0319.

Further reactions
5-Oxoproline => L-Glutamate. ATP + 5-Oxoproline + 2 H2O <=> ADP + Orthophosphate + L-Glutamate (R00251, EC 3.5.2.9). Catalysed by 5-oxoprolinase (ATP-hydrolysing) subunit A: RPC_2622; 5-oxoprolinase (ATP-hydrolysing) subunit C: RPC_2623.
NADPH + Glutathione disulfide => NADP+ + Glutathione. 2 Glutathione + NADP+ <=> Glutathione disulfide + NADPH + H+ (R00115, EC 1.8.1.7). Catalysed by glutathione reductase (NADPH): RPC_2078.
Glutathione => Glutathione disulfide. Hydrogen peroxide + 2 Glutathione <=> Glutathione disulfide + 2 H2O (R00274, EC 1.11.1.9). Catalysed by glutathione peroxidase: RPC_3665.
Glutathione => Cys-Gly + L-Glutamate. Glutathione + H2O <=> Cys-Gly + L-Glutamate (R00494, EC 3.4.19.13). Catalysed by gamma-glutamyltranspeptidase / glutathione hydrolase: RPC_0021, RPC_1352, RPC_2965.
Cys-Gly => Glycine + L-Cysteine. Cys-Gly + H2O <=> L-Cysteine + Glycine (R00899, EC 3.4.11.1). Catalysed by leucyl aminopeptidase: RPC_2314, RPC_3720.
Glutathione + L-Amino acid => (5-L-Glutamyl)-L-amino acid + Cys-Gly. Glutathione + L-Amino acid <=> Cys-Gly + (5-L-Glutamyl)-L-amino acid (R01262, EC 2.3.2.2). Catalysed by gamma-glutamyltranspeptidase / glutathione hydrolase: RPC_0021, RPC_1352, RPC_2965.
RX + Glutathione => R-S-Glutathione. RX + Glutathione <=> Halide + R-S-Glutathione (R03522, EC 2.5.1.18). Catalysed by glutathione S-transferase: RPC_0019, RPC_0077, RPC_0439, RPC_0734, RPC_1346, RPC_1528, RPC_2712, RPC_3336, RPC_3593, RPC_4124.
R-S-Glutathione => R-S-Cysteinylglycine + L-Glutamate. R-S-Glutathione + H2O <=> R-S-Cysteinylglycine + L-Glutamate (R03916, EC 2.3.2.2). Catalysed by gamma-glutamyltranspeptidase / glutathione hydrolase: RPC_0021, RPC_1352, RPC_2965.
R-S-Cysteinylglycine => S-Substituted L-cysteine + Glycine. R-S-Cysteinylglycine + H2O <=> S-Substituted L-cysteine + Glycine (R04951, EC 3.4.11.1). Catalysed by leucyl aminopeptidase: RPC_2314, RPC_3720.
Glutathione <=> Cys-Gly + 5-Oxoproline (R11861, EC 4.3.2.7). Catalysed by glutathione-specific gamma-glutamylcyclotransferase: RPC_4863.
Glutathione => Glutathione disulfide. 2 Glutathione + ROOH <=> Glutathione disulfide + H2O + ROH (R12578, EC 1.11.1.27). Catalysed by glutaredoxin/glutathione-dependent peroxiredoxin: RPC_4075.
NADP+ => NADPH. Isocitrate + NADP+ <=> 2-Oxoglutarate + CO2 + NADPH + H+ (R00267, EC 1.1.1.42). Catalysed by isocitrate dehydrogenase: RPC_1576.
NADP+ => NADPH. 6-Phospho-D-gluconate + NADP+ <=> D-Ribulose 5-phosphate + CO2 + NADPH + H+ (R01528, EC 1.1.1.44). Catalysed by 6-phosphogluconate dehydrogenase: RPC_3671.
NADP+ => NADPH. beta-D-Glucose 6-phosphate + NADP+ <=> D-Glucono-1,5-lactone 6-phosphate + NADPH + H+ (R02736, EC 1.1.1.363, 1.1.1.49). Catalysed by glucose-6-phosphate 1-dehydrogenase: RPC_3672.
L-Ornithine => Putrescine. L-Ornithine <=> Putrescine + CO2 (R00670, EC 4.1.1.17). Catalysed by ornithine decarboxylase: RPC_4837.

Compounds on the reference map, across all species
NADPH; NADP+; Acetyl-CoA; L-Glutamate; Glycine; Glutathione; Ascorbate; L-Ornithine; L-Cysteine; Glutathione disulfide; Putrescine; L-Amino acid; Spermidine; gamma-L-Glutamyl-L-cysteine; Spermine; RX; Cys-Gly; Cadaverine; 5-Oxoproline; Trypanothione; R-S-Glutathione; Trypanothione disulfide; Bis-gamma-glutamylcystine; (5-L-Glutamyl)-L-amino acid; Dehydroascorbate; S-Substituted L-cysteine; S-Substituted N-acetyl-L-cysteine; R-S-Cysteinylglycine; Glutathionylspermidine; Glutathionylspermine; Bis(glutathionyl)spermine; Bis(glutathionyl)spermine disulfide; Aminopropylcadaverine; Glutathionylaminopropylcadaverine; Homotrypanothione; Homotrypanothione disulfide; Tryparedoxin; Tryparedoxin disulfide

Modules complete in this genome
Glutathione biosynthesis, glutamate => glutathione (M00118)

Related pathways
Arginine biosynthesis; Alanine, aspartate and glutamate metabolism; Cysteine and methionine metabolism; Taurine and hypotaurine metabolism; Cyanoamino acid metabolism
